Organism: Spirodela polyrhiza
Source: MapMan bin assignment (PLAZA 5.0)

Genes assigned to this bin (3):
- Spipo3G0092800
- Spipo1G0060300
- Spipo24G0019600

MapMan bin: Chromatin organisation > chromatin structure > DNA bridging > linker histone (H1)
Identifier: 12.1.2.1
Parent bin: Chromatin organisation > chromatin structure > DNA bridging
